Organism: Zea mays
Source: MapMan bin assignment (MapMan store resource 537)

Genes assigned to this bin (3):
- LOC100273597 (putative cytochrome P450 superfamily protein)
- LOC100279319 (putative cytochrome P450 superfamily protein)
- LOC103649703 (uncharacterized LOC103649703)

MapMan bin: Phytohormone action > strigolactone > biosynthesis > monooxygenase (MAX1)
Identifier: 11.9.1.4
Parent bin: Phytohormone action > strigolactone > biosynthesis
